Pathway: Lysine biosynthesis - Staphylococcus cohnii
KEGG pathway scoh00300
Organism: Staphylococcus cohnii (Prokaryotes > Bacteria > Bacilli > Staphylococcus)
Projected from a reference pathway through KEGG orthologs, so not all of it need apply to this organism.
Only part of this genome's gene assignments is listed here.
Class: Metabolism > Amino acid metabolism

[Lysine biosynthesis, DAP dehydrogenase pathway, aspartate => lysine (module M00526, partly present)]
(1) L-Aspartate => 4-Phospho-L-aspartate. Reaction R00480.
(2) 4-Phospho-L-aspartate => L-Aspartate 4-semialdehyde. Reaction R02291.
(3) L-Aspartate 4-semialdehyde => (2S,4S)-4-Hydroxy-2,3,4,5-tetrahydrodipicolinate. L-Aspartate 4-semialdehyde + Pyruvate <=> (2S,4S)-4-Hydroxy-2,3,4,5-tetrahydrodipicolinate + H2O (R10147, EC 4.3.3.7). Catalysed by 4-hydroxy-tetrahydrodipicolinate synthase: BZ166_02820.
(4) (2S,4S)-4-Hydroxy-2,3,4,5-tetrahydrodipicolinate => 2,3,4,5-Tetrahydrodipicolinate. 2,3,4,5-Tetrahydrodipicolinate + NAD+ + H2O <=> (2S,4S)-4-Hydroxy-2,3,4,5-tetrahydrodipicolinate + NADH + H+ (R04198, EC 1.17.1.8). Catalysed by 4-hydroxy-tetrahydrodipicolinate reductase: BZ166_11345. Alternatively: 2,3,4,5-Tetrahydrodipicolinate + NADP+ + H2O <=> (2S,4S)-4-Hydroxy-2,3,4,5-tetrahydrodipicolinate + NADPH + H+ (R04199, EC 1.17.1.8). Catalysed by 4-hydroxy-tetrahydrodipicolinate reductase: BZ166_11345.
(5) 2,3,4,5-Tetrahydrodipicolinate => L-2-Amino-6-oxoheptanedioate. L-2-Amino-6-oxoheptanedioate <=> 2,3,4,5-Tetrahydrodipicolinate + H2O (R04336). Non-enzymatic.
(6) L-2-Amino-6-oxoheptanedioate <=> meso-2,6-Diaminoheptanedioate. Reaction R02755.
(7) meso-2,6-Diaminoheptanedioate => L-Lysine. meso-2,6-Diaminoheptanedioate <=> L-Lysine + CO2 (R00451, EC 4.1.1.20). Catalysed by diaminopimelate decarboxylase: BZ166_11325.

[Further reactions]
  2,3,4,5-Tetrahydrodipicolinate => N-Acetyl-L-2-amino-6-oxopimelate. 2,3,4,5-Tetrahydrodipicolinate + Acetyl-CoA + H2O <=> N-Acetyl-L-2-amino-6-oxopimelate + CoA (R04364, EC 2.3.1.89). Catalysed by tetrahydrodipicolinate N-acetyltransferase: BZ166_11340.
  N-Succinyl-LL-2,6-diaminoheptanedioate => LL-2,6-Diaminoheptanedioate. N-Succinyl-LL-2,6-diaminoheptanedioate + H2O <=> Succinate + LL-2,6-Diaminoheptanedioate (R02734, EC 3.5.1.18). Catalysed by succinyl-diaminopimelate desuccinylase: BZ166_04140, BZ166_05730.
